AMP biosynthesis via salvage pathway in Candidatus Francisella endociliophora

Class: Purine metabolism. Proteins placed by automatic annotation (unreviewed entries).

Sub-pathway: AMP from ADP
Step 1 of 1: adenylate kinase (EC 2.7.4.3). Genes: adk (LO80_00395, A0A097ELY7)
  AMP + ATP = 2 ADP [RHEA:12973]

Sub-pathway: AMP from adenine
Step 1 of 1: adenine phosphoribosyltransferase (EC 2.4.2.7). Genes: apt (LO80_05445, A0A097EPG5)
  AMP + diphosphate = 5-phospho-alpha-D-ribose 1-diphosphate + adenine [RHEA:16609]
